Organism: Cucumis sativus
Source: MapMan bin assignment (MapMan store resource 536)

Genes assigned to this bin (1):
- csav3_6g053190

MapMan bin: Photosynthesis > photophosphorylation > photosystem I > assembly and maintenance > assembly factor (Y3IP1)
Identifier: 1.1.4.3.6
Parent bin: Photosynthesis > photophosphorylation > photosystem I > assembly and maintenance
